Heme O biosynthesis in Rubrivirga marina

Class: Porphyrin-containing compound metabolism. Proteins placed by automatic annotation (unreviewed entries).

Sub-pathway: heme O from protoheme
Step 1 of 1: heme o synthase (EC 2.5.1.141). Genes: ctaB (BSZ37_13480, A0A271J1P0)
  heme b + (2E,6E)-farnesyl diphosphate + H2O = Fe(II)-heme o + diphosphate [RHEA:28070]
